Regulon: gene13118-v1.0-hybrid targets (part 3 of 3)
Species: Fragaria vesca
Database: PlantRegMap
Method: promoter scan with the factor's binding motif, no further support

Genes with the motif in their promoter, continued:
gene12507-v1.0-hybrid, gene30693-v1.0-hybrid, gene24851-v1.0-hybrid, gene06003-v1.0-hybrid, gene09972-v1.0-hybrid, gene14393-v1.0-hybrid, gene30868-v1.0-hybrid, gene34472-v1.0-hybrid, gene25948-v1.0-hybrid, gene02592-v1.0-hybrid, gene04933-v1.0-hybrid, gene29883-v1.0-hybrid, gene08564-v1.0-hybrid, gene01354-v1.0-hybrid, gene15724-v1.0-hybrid, gene09722-v1.0-hybrid, gene02033-v1.0-hybrid, gene00352-v1.0-hybrid, gene15681-v1.0-hybrid, gene03899-v1.0-hybrid, gene34269-v1.0-hybrid, gene12186-v1.0-hybrid, gene34540-v1.0-hybrid, gene12704-v1.0-hybrid, gene10819-v1.0-hybrid,
gene17168-v1.0-hybrid, gene24911-v1.0-hybrid, gene24833-v1.0-hybrid, gene16888-v1.0-hybrid, gene04910-v1.0-hybrid, gene16702-v1.0-hybrid, gene02562-v1.0-hybrid, gene11469-v1.0-hybrid, gene11543-v1.0-hybrid, gene11604-v1.0-hybrid, gene32294-v1.0-hybrid, gene34471-v1.0-hybrid, gene21018-v1.0-hybrid, gene27626-v1.0-hybrid, gene22329-v1.0-hybrid, gene02604-v1.0-hybrid, gene01236-v1.0-hybrid, gene25558-v1.0-hybrid, gene25055-v1.0-hybrid, gene28971-v1.0-hybrid, gene29548-v1.0-hybrid, gene32300-v1.0-hybrid, gene07627-v1.0-hybrid, gene11390-v1.0-hybrid, gene15691-v1.0-hybrid,
gene13674-v1.0-hybrid, gene26880-v1.0-hybrid, gene10159-v1.0-hybrid, gene00738-v1.0-hybrid, gene27094-v1.0-hybrid, gene24188-v1.0-hybrid, gene01325-v1.0-hybrid, gene16099-v1.0-hybrid, gene25503-v1.0-hybrid, gene05805-v1.0-hybrid, gene34969-v1.0-hybrid, gene08478-v1.0-hybrid, gene06509-v1.0-hybrid, gene29505-v1.0-hybrid, gene25510-v1.0-hybrid, gene08877-v1.0-hybrid, gene29193-v1.0-hybrid, gene22941-v1.0-hybrid, gene10467-v1.0-hybrid, gene23749-v1.0-hybrid, gene31445-v1.0-hybrid, gene29981-v1.0-hybrid, gene06893-v1.0-hybrid, gene03642-v1.0-hybrid, gene04418-v1.0-hybrid,
gene30871-v1.0-hybrid, gene19825-v1.0-hybrid, gene34943-v1.0-hybrid, gene01686-v1.0-hybrid, gene19090-v1.0-hybrid, gene24023-v1.0-hybrid, gene25488-v1.0-hybrid, gene12157-v1.0-hybrid, gene03312-v1.0-hybrid, gene34217-v1.0-hybrid, gene23057-v1.0-hybrid, gene08439-v1.0-hybrid, gene21691-v1.0-hybrid, gene23505-v1.0-hybrid, gene14591-v1.0-hybrid, gene08432-v1.0-hybrid, gene23073-v1.0-hybrid, gene08162-v1.0-hybrid, gene31088-v1.0-hybrid, gene17686-v1.0-hybrid, gene19591-v1.0-hybrid, gene05835-v1.0-hybrid, gene22979-v1.0-hybrid, gene00965-v1.0-hybrid, gene09186-v1.0-hybrid,
gene34485-v1.0-hybrid, gene17389-v1.0-hybrid, gene04872-v1.0-hybrid, gene10037-v1.0-hybrid, gene17652-v1.0-hybrid, gene31121-v1.0-hybrid, gene30746-v1.0-hybrid, gene22880-v1.0-hybrid, gene07695-v1.0-hybrid, gene01986-v1.0-hybrid, gene20830-v1.0-hybrid, gene34460-v1.0-hybrid, gene14985-v1.0-hybrid, gene13862-v1.0-hybrid, gene06598-v1.0-hybrid, gene14636-v1.0-hybrid, gene19657-v1.0-hybrid, gene18665-v1.0-hybrid, gene13023-v1.0-hybrid, gene02263-v1.0-hybrid, gene19205-v1.0-hybrid, gene10986-v1.0-hybrid, gene31329-v1.0-hybrid, gene03180-v1.0-hybrid, gene12284-v1.0-hybrid,
gene15322-v1.0-hybrid, gene06121-v1.0-hybrid, gene31881-v1.0-hybrid, gene26944-v1.0-hybrid, gene22287-v1.0-hybrid, gene04845-v1.0-hybrid, gene26283-v1.0-hybrid, gene34242-v1.0-hybrid, gene17685-v1.0-hybrid, gene20550-v1.0-hybrid, gene31187-v1.0-hybrid, gene20414-v1.0-hybrid, gene01331-v1.0-hybrid, gene24889-v1.0-hybrid, gene02353-v1.0-hybrid, gene00203-v1.0-hybrid, gene28319-v1.0-hybrid, gene16524-v1.0-hybrid, gene28652-v1.0-hybrid, gene17244-v1.0-hybrid, gene05553-v1.0-hybrid, gene27405-v1.0-hybrid, gene21068-v1.0-hybrid, gene29753-v1.0-hybrid, gene18365-v1.0-hybrid,
gene15980-v1.0-hybrid, gene12643-v1.0-hybrid, gene03591-v1.0-hybrid, gene21545-v1.0-hybrid, gene21379-v1.0-hybrid, gene10613-v1.0-hybrid, gene29860-v1.0-hybrid, gene21117-v1.0-hybrid, gene13004-v1.0-hybrid, gene08223-v1.0-hybrid, gene03200-v1.0-hybrid, gene31302-v1.0-hybrid, gene27899-v1.0-hybrid, gene11275-v1.0-hybrid, gene17293-v1.0-hybrid, gene25454-v1.0-hybrid, gene24580-v1.0-hybrid, gene34641-v1.0-hybrid, gene29882-v1.0-hybrid, gene23157-v1.0-hybrid, gene28774-v1.0-hybrid, gene16408-v1.0-hybrid, gene32159-v1.0-hybrid, gene14257-v1.0-hybrid, gene18122-v1.0-hybrid,
gene06358-v1.0-hybrid, gene15771-v1.0-hybrid, gene31927-v1.0-hybrid, gene13371-v1.0-hybrid, gene31091-v1.0-hybrid, gene34799-v1.0-hybrid, gene22729-v1.0-hybrid, gene33405-v1.0-hybrid, gene14721-v1.0-hybrid, gene00772-v1.0-hybrid, gene10610-v1.0-hybrid, gene05624-v1.0-hybrid, gene23581-v1.0-hybrid, gene13010-v1.0-hybrid, gene17566-v1.0-hybrid, gene04813-v1.0-hybrid, gene27267-v1.0-hybrid, gene00711-v1.0-hybrid, gene04266-v1.0-hybrid, gene24222-v1.0-hybrid, gene32231-v1.0-hybrid, gene14937-v1.0-hybrid, gene34492-v1.0-hybrid, gene18342-v1.0-hybrid, gene24249-v1.0-hybrid,
gene17437-v1.0-hybrid, gene04957-v1.0-hybrid, gene10268-v1.0-hybrid, gene11314-v1.0-hybrid, gene03939-v1.0-hybrid, gene29880-v1.0-hybrid, gene03117-v1.0-hybrid, gene22680-v1.0-hybrid, gene19339-v1.0-hybrid, gene21491-v1.0-hybrid, gene12231-v1.0-hybrid, gene10309-v1.0-hybrid, gene09220-v1.0-hybrid, gene25463-v1.0-hybrid, gene14042-v1.0-hybrid, gene09173-v1.0-hybrid, gene17673-v1.0-hybrid, gene16527-v1.0-hybrid, gene31586-v1.0-hybrid, gene29116-v1.0-hybrid, gene16466-v1.0-hybrid, gene29152-v1.0-hybrid, gene31254-v1.0-hybrid, gene18615-v1.0-hybrid, gene12525-v1.0-hybrid,
gene15009-v1.0-hybrid, gene32356-v1.0-hybrid, gene24948-v1.0-hybrid, gene27679-v1.0-hybrid, gene12360-v1.0-hybrid, gene32009-v1.0-hybrid, gene10109-v1.0-hybrid, gene02596-v1.0-hybrid, gene18225-v1.0-hybrid, gene32692-v1.0-hybrid, gene29462-v1.0-hybrid, gene23162-v1.0-hybrid, gene08018-v1.0-hybrid, gene15959-v1.0-hybrid, gene00946-v1.0-hybrid, gene31940-v1.0-hybrid, gene29129-v1.0-hybrid, gene08581-v1.0-hybrid, gene27922-v1.0-hybrid, gene18873-v1.0-hybrid, gene28965-v1.0-hybrid, gene23072-v1.0-hybrid, gene21616-v1.0-hybrid, gene16174-v1.0-hybrid, gene14489-v1.0-hybrid,
gene17175-v1.0-hybrid, gene13588-v1.0-hybrid, gene25088-v1.0-hybrid, gene05510-v1.0-hybrid, gene24856-v1.0-hybrid, gene22211-v1.0-hybrid, gene01280-v1.0-hybrid, gene25675-v1.0-hybrid, gene30623-v1.0-hybrid, gene08585-v1.0-hybrid, gene00822-v1.0-hybrid, gene23856-v1.0-hybrid, gene10774-v1.0-hybrid, gene08819-v1.0-hybrid, gene17196-v1.0-hybrid, gene11762-v1.0-hybrid, gene17899-v1.0-hybrid, gene15639-v1.0-hybrid, gene02055-v1.0-hybrid, gene00907-v1.0-hybrid, gene13302-v1.0-hybrid, gene10399-v1.0-hybrid, gene15270-v1.0-hybrid, gene22978-v1.0-hybrid, gene34552-v1.0-hybrid,
gene13466-v1.0-hybrid, gene34533-v1.0-hybrid, gene31258-v1.0-hybrid, gene24533-v1.0-hybrid, gene15954-v1.0-hybrid, gene30428-v1.0-hybrid, gene07041-v1.0-hybrid, gene26800-v1.0-hybrid, gene25782-v1.0-hybrid, gene11331-v1.0-hybrid, gene28433-v1.0-hybrid, gene02406-v1.0-hybrid, gene34391-v1.0-hybrid, gene01874-v1.0-hybrid, gene30611-v1.0-hybrid, gene12867-v1.0-hybrid, gene17924-v1.0-hybrid, gene18276-v1.0-hybrid, gene33890-v1.0-hybrid, gene10343-v1.0-hybrid, gene03514-v1.0-hybrid, gene20230-v1.0-hybrid, gene08287-v1.0-hybrid, gene29704-v1.0-hybrid, gene18715-v1.0-hybrid,
gene16132-v1.0-hybrid, gene24425-v1.0-hybrid, gene12807-v1.0-hybrid, gene25747-v1.0-hybrid, gene02316-v1.0-hybrid, gene17706-v1.0-hybrid, gene23986-v1.0-hybrid, gene21023-v1.0-hybrid, gene31176-v1.0-hybrid, gene21715-v1.0-hybrid, gene17453-v1.0-hybrid, gene20348-v1.0-hybrid, gene16595-v1.0-hybrid, gene03519-v1.0-hybrid, gene01365-v1.0-hybrid, gene31156-v1.0-hybrid, gene21137-v1.0-hybrid, gene28402-v1.0-hybrid, gene29520-v1.0-hybrid, gene03862-v1.0-hybrid, gene13610-v1.0-hybrid, gene03334-v1.0-hybrid, gene15824-v1.0-hybrid, gene16799-v1.0-hybrid, gene10002-v1.0-hybrid,
gene27143-v1.0-hybrid, gene31238-v1.0-hybrid, gene20712-v1.0-hybrid, gene07564-v1.0-hybrid, gene14842-v1.0-hybrid, gene02460-v1.0-hybrid, gene26375-v1.0-hybrid, gene20572-v1.0-hybrid, gene24823-v1.0-hybrid, gene35082-v1.0-hybrid, gene14251-v1.0-hybrid, gene06929-v1.0-hybrid, gene09407-v1.0-hybrid, gene26934-v1.0-hybrid, gene00129-v1.0-hybrid, gene32054-v1.0-hybrid, gene09587-v1.0-hybrid, gene09201-v1.0-hybrid, gene19703-v1.0-hybrid, gene16487-v1.0-hybrid, gene12678-v1.0-hybrid, gene18309-v1.0-hybrid, gene06344-v1.0-hybrid, gene19896-v1.0-hybrid, gene17169-v1.0-hybrid,
gene19014-v1.0-hybrid, gene17981-v1.0-hybrid, gene24797-v1.0-hybrid, gene04797-v1.0-hybrid, gene18532-v1.0-hybrid, gene20129-v1.0-hybrid, gene27748-v1.0-hybrid, gene22566-v1.0-hybrid, gene15932-v1.0-hybrid, gene27835-v1.0-hybrid, gene07896-v1.0-hybrid, gene34712-v1.0-hybrid, gene17383-v1.0-hybrid, gene22784-v1.0-hybrid, gene26038-v1.0-hybrid, gene00740-v1.0-hybrid, gene23068-v1.0-hybrid, gene16101-v1.0-hybrid, gene02525-v1.0-hybrid, gene19992-v1.0-hybrid, gene17011-v1.0-hybrid, gene24553-v1.0-hybrid, gene10167-v1.0-hybrid, gene08692-v1.0-hybrid, gene06410-v1.0-hybrid,
gene01618-v1.0-hybrid, gene21709-v1.0-hybrid, gene06514-v1.0-hybrid, gene24433-v1.0-hybrid, gene24951-v1.0-hybrid, gene10018-v1.0-hybrid, gene12343-v1.0-hybrid, gene08623-v1.0-hybrid, gene27111-v1.0-hybrid, gene11238-v1.0-hybrid, gene19431-v1.0-hybrid, gene07976-v1.0-hybrid, gene29568-v1.0-hybrid, gene07707-v1.0-hybrid, gene03106-v1.0-hybrid, gene18653-v1.0-hybrid, gene27911-v1.0-hybrid, gene20238-v1.0-hybrid, gene03670-v1.0-hybrid, gene24769-v1.0-hybrid, gene28159-v1.0-hybrid, gene34614-v1.0-hybrid, gene14252-v1.0-hybrid, gene09648-v1.0-hybrid, gene21414-v1.0-hybrid,
gene30399-v1.0-hybrid, gene16186-v1.0-hybrid, gene27826-v1.0-hybrid, gene12735-v1.0-hybrid, gene18848-v1.0-hybrid, gene04485-v1.0-hybrid, gene30353-v1.0-hybrid, gene35231-v1.0-hybrid, gene03750-v1.0-hybrid, gene19271-v1.0-hybrid, gene27150-v1.0-hybrid, gene24332-v1.0-hybrid, gene13834-v1.0-hybrid, gene05040-v1.0-hybrid, gene13968-v1.0-hybrid, gene22825-v1.0-hybrid, gene08895-v1.0-hybrid, gene01646-v1.0-hybrid, gene06319-v1.0-hybrid, gene28092-v1.0-hybrid, gene21361-v1.0-hybrid, gene34884-v1.0-hybrid, gene22521-v1.0-hybrid, gene14174-v1.0-hybrid, gene06006-v1.0-hybrid,
gene00890-v1.0-hybrid, gene09313-v1.0-hybrid, gene14522-v1.0-hybrid, gene18323-v1.0-hybrid, gene18779-v1.0-hybrid, gene18185-v1.0-hybrid, gene22185-v1.0-hybrid, gene14229-v1.0-hybrid, gene04894-v1.0-hybrid, gene28516-v1.0-hybrid, gene18422-v1.0-hybrid, gene09944-v1.0-hybrid, gene21983-v1.0-hybrid, gene11848-v1.0-hybrid, gene10359-v1.0-hybrid, gene17549-v1.0-hybrid, gene02457-v1.0-hybrid, gene15970-v1.0-hybrid, gene24599-v1.0-hybrid, gene34647-v1.0-hybrid, gene07737-v1.0-hybrid, gene20138-v1.0-hybrid, gene05705-v1.0-hybrid, gene27406-v1.0-hybrid, gene22625-v1.0-hybrid,
gene26324-v1.0-hybrid, gene31379-v1.0-hybrid, gene23594-v1.0-hybrid, gene11763-v1.0-hybrid, gene12767-v1.0-hybrid, gene13675-v1.0-hybrid, gene02526-v1.0-hybrid, gene05000-v1.0-hybrid, gene24000-v1.0-hybrid, gene05690-v1.0-hybrid, gene01757-v1.0-hybrid, gene14956-v1.0-hybrid, gene31608-v1.0-hybrid, gene07866-v1.0-hybrid, gene18280-v1.0-hybrid, gene23129-v1.0-hybrid, gene09568-v1.0-hybrid, gene23130-v1.0-hybrid, gene11755-v1.0-hybrid, gene09940-v1.0-hybrid, gene09775-v1.0-hybrid, gene19619-v1.0-hybrid, gene34948-v1.0-hybrid, gene18863-v1.0-hybrid, gene20441-v1.0-hybrid,
gene30575-v1.0-hybrid, gene02199-v1.0-hybrid, gene24476-v1.0-hybrid, gene18157-v1.0-hybrid, gene16677-v1.0-hybrid, gene28282-v1.0-hybrid, gene12829-v1.0-hybrid, gene14871-v1.0-hybrid, gene11580-v1.0-hybrid, gene15469-v1.0-hybrid, gene25775-v1.0-hybrid, gene06561-v1.0-hybrid, gene23928-v1.0-hybrid, gene00100-v1.0-hybrid, gene23737-v1.0-hybrid, gene02145-v1.0-hybrid, gene30117-v1.0-hybrid, gene26090-v1.0-hybrid, gene31451-v1.0-hybrid, gene24546-v1.0-hybrid, gene28150-v1.0-hybrid, gene11837-v1.0-hybrid, gene10746-v1.0-hybrid, gene16197-v1.0-hybrid, gene15227-v1.0-hybrid,
gene16837-v1.0-hybrid, gene28710-v1.0-hybrid, gene33406-v1.0-hybrid, gene01349-v1.0-hybrid, gene00848-v1.0-hybrid, gene28754-v1.0-hybrid, gene03840-v1.0-hybrid, gene06385-v1.0-hybrid, gene02552-v1.0-hybrid, gene08087-v1.0-hybrid, gene28913-v1.0-hybrid, gene07716-v1.0-hybrid, gene01135-v1.0-hybrid, gene05743-v1.0-hybrid, gene22398-v1.0-hybrid, gene29387-v1.0-hybrid, gene19547-v1.0-hybrid, gene34053-v1.0-hybrid, gene18084-v1.0-hybrid, gene16508-v1.0-hybrid, gene11945-v1.0-hybrid, gene09981-v1.0-hybrid, gene27298-v1.0-hybrid, gene09254-v1.0-hybrid, gene21479-v1.0-hybrid,
gene13284-v1.0-hybrid, gene20759-v1.0-hybrid, gene00249-v1.0-hybrid, gene02579-v1.0-hybrid, gene06160-v1.0-hybrid, gene13411-v1.0-hybrid, gene21561-v1.0-hybrid, gene09402-v1.0-hybrid, gene28044-v1.0-hybrid, gene08579-v1.0-hybrid, gene09931-v1.0-hybrid, gene24458-v1.0-hybrid, gene02241-v1.0-hybrid, gene15293-v1.0-hybrid, gene22840-v1.0-hybrid, gene25079-v1.0-hybrid, gene13175-v1.0-hybrid, gene31224-v1.0-hybrid, gene23089-v1.0-hybrid, gene16219-v1.0-hybrid, gene07435-v1.0-hybrid, gene17693-v1.0-hybrid, gene15366-v1.0-hybrid, gene06816-v1.0-hybrid, gene07363-v1.0-hybrid,
gene34675-v1.0-hybrid, gene30616-v1.0-hybrid, gene13064-v1.0-hybrid, gene08666-v1.0-hybrid, gene04500-v1.0-hybrid, gene06842-v1.0-hybrid, gene10752-v1.0-hybrid, gene22495-v1.0-hybrid, gene00321-v1.0-hybrid, gene30586-v1.0-hybrid, gene25745-v1.0-hybrid, gene20405-v1.0-hybrid, gene01502-v1.0-hybrid, gene11328-v1.0-hybrid, gene12036-v1.0-hybrid, gene09666-v1.0-hybrid, gene29366-v1.0-hybrid, gene16955-v1.0-hybrid, gene26945-v1.0-hybrid, gene19111-v1.0-hybrid, gene17091-v1.0-hybrid, gene20288-v1.0-hybrid, gene27941-v1.0-hybrid, gene25606-v1.0-hybrid, gene22004-v1.0-hybrid,
gene01208-v1.0-hybrid, gene24501-v1.0-hybrid, gene22184-v1.0-hybrid, gene25746-v1.0-hybrid, gene06070-v1.0-hybrid, gene12627-v1.0-hybrid, gene26706-v1.0-hybrid, gene12488-v1.0-hybrid, gene28441-v1.0-hybrid, gene29631-v1.0-hybrid, gene01603-v1.0-hybrid, gene14072-v1.0-hybrid, gene26164-v1.0-hybrid, gene31404-v1.0-hybrid, gene16924-v1.0-hybrid, gene15751-v1.0-hybrid, gene00438-v1.0-hybrid, gene05047-v1.0-hybrid, gene20457-v1.0-hybrid, gene05788-v1.0-hybrid, gene10769-v1.0-hybrid, gene25627-v1.0-hybrid, gene25466-v1.0-hybrid, gene31097-v1.0-hybrid, gene00235-v1.0-hybrid,
gene28651-v1.0-hybrid, gene14085-v1.0-hybrid, gene23780-v1.0-hybrid, gene16250-v1.0-hybrid, gene09171-v1.0-hybrid, gene01959-v1.0-hybrid, gene31721-v1.0-hybrid, gene28419-v1.0-hybrid, gene06419-v1.0-hybrid, gene17738-v1.0-hybrid, gene03098-v1.0-hybrid, gene32455-v1.0-hybrid, gene09412-v1.0-hybrid, gene01057-v1.0-hybrid, gene01278-v1.0-hybrid, gene20665-v1.0-hybrid, gene26776-v1.0-hybrid, gene25857-v1.0-hybrid, gene01580-v1.0-hybrid, gene31999-v1.0-hybrid, gene16923-v1.0-hybrid, gene29301-v1.0-hybrid, gene21612-v1.0-hybrid, gene05919-v1.0-hybrid, gene12089-v1.0-hybrid,
gene20007-v1.0-hybrid, gene27049-v1.0-hybrid, gene32203-v1.0-hybrid, gene16794-v1.0-hybrid, gene07701-v1.0-hybrid, gene11324-v1.0-hybrid, gene29945-v1.0-hybrid, gene09958-v1.0-hybrid, gene26219-v1.0-hybrid, gene04791-v1.0-hybrid, gene08702-v1.0-hybrid, gene31896-v1.0-hybrid, gene12990-v1.0-hybrid, gene12003-v1.0-hybrid, gene00373-v1.0-hybrid, gene31510-v1.0-hybrid, gene02294-v1.0-hybrid, gene27217-v1.0-hybrid, gene26351-v1.0-hybrid, gene04358-v1.0-hybrid, gene19953-v1.0-hybrid, gene21737-v1.0-hybrid, gene08249-v1.0-hybrid, gene10920-v1.0-hybrid, gene09340-v1.0-hybrid,
gene13257-v1.0-hybrid, gene21681-v1.0-hybrid, gene27701-v1.0-hybrid, gene08303-v1.0-hybrid, gene05691-v1.0-hybrid, gene21024-v1.0-hybrid, gene09512-v1.0-hybrid, gene07991-v1.0-hybrid, gene16167-v1.0-hybrid, gene29234-v1.0-hybrid, gene15109-v1.0-hybrid, gene25925-v1.0-hybrid, gene00090-v1.0-hybrid, gene11380-v1.0-hybrid, gene27125-v1.0-hybrid, gene14182-v1.0-hybrid, gene23140-v1.0-hybrid, gene31791-v1.0-hybrid, gene24338-v1.0-hybrid, gene15773-v1.0-hybrid, gene00244-v1.0-hybrid, gene01911-v1.0-hybrid, gene03897-v1.0-hybrid, gene14707-v1.0-hybrid, gene16243-v1.0-hybrid,
gene00430-v1.0-hybrid, gene13538-v1.0-hybrid, gene07061-v1.0-hybrid, gene01207-v1.0-hybrid, gene21065-v1.0-hybrid, gene30770-v1.0-hybrid, gene30937-v1.0-hybrid, gene30020-v1.0-hybrid, gene21088-v1.0-hybrid, gene18060-v1.0-hybrid, gene01411-v1.0-hybrid, gene17392-v1.0-hybrid, gene28830-v1.0-hybrid, gene26343-v1.0-hybrid, gene02234-v1.0-hybrid, gene01451-v1.0-hybrid, gene22851-v1.0-hybrid, gene02118-v1.0-hybrid, gene01542-v1.0-hybrid, gene00850-v1.0-hybrid, gene22339-v1.0-hybrid, gene10772-v1.0-hybrid, gene07351-v1.0-hybrid, gene07366-v1.0-hybrid, gene18568-v1.0-hybrid,
gene01373-v1.0-hybrid, gene33815-v1.0-hybrid, gene27801-v1.0-hybrid, gene30454-v1.0-hybrid, gene04447-v1.0-hybrid, gene24878-v1.0-hybrid, gene31021-v1.0-hybrid, gene17174-v1.0-hybrid, gene25303-v1.0-hybrid, gene15379-v1.0-hybrid, gene27930-v1.0-hybrid, gene23022-v1.0-hybrid, gene21735-v1.0-hybrid, gene27796-v1.0-hybrid, gene21003-v1.0-hybrid, gene27082-v1.0-hybrid, gene14485-v1.0-hybrid, gene02000-v1.0-hybrid, gene15093-v1.0-hybrid, gene17143-v1.0-hybrid, gene03875-v1.0-hybrid, gene08631-v1.0-hybrid, gene27141-v1.0-hybrid, gene02295-v1.0-hybrid, gene26398-v1.0-hybrid,
gene32678-v1.0-hybrid, gene02024-v1.0-hybrid, gene20425-v1.0-hybrid, gene17280-v1.0-hybrid, gene04924-v1.0-hybrid, gene12364-v1.0-hybrid, gene16065-v1.0-hybrid, gene27378-v1.0-hybrid, gene16885-v1.0-hybrid, gene05064-v1.0-hybrid, gene09996-v1.0-hybrid, gene13993-v1.0-hybrid, gene00226-v1.0-hybrid, gene21916-v1.0-hybrid, gene24412-v1.0-hybrid, gene25052-v1.0-hybrid, gene21532-v1.0-hybrid, gene12329-v1.0-hybrid, gene12299-v1.0-hybrid, gene10099-v1.0-hybrid, gene27794-v1.0-hybrid, gene10589-v1.0-hybrid, gene03309-v1.0-hybrid, gene22075-v1.0-hybrid, gene27642-v1.0-hybrid,
gene14556-v1.0-hybrid, gene01855-v1.0-hybrid, gene01814-v1.0-hybrid, gene16231-v1.0-hybrid, gene20653-v1.0-hybrid, gene16919-v1.0-hybrid, gene27752-v1.0-hybrid, gene29814-v1.0-hybrid, gene00613-v1.0-hybrid, gene25166-v1.0-hybrid, gene22818-v1.0-hybrid, gene32019-v1.0-hybrid, gene02056-v1.0-hybrid, gene18756-v1.0-hybrid, gene08497-v1.0-hybrid, gene17095-v1.0-hybrid, gene03947-v1.0-hybrid, gene03087-v1.0-hybrid, gene18265-v1.0-hybrid, gene19452-v1.0-hybrid, gene24669-v1.0-hybrid, gene30089-v1.0-hybrid, gene31369-v1.0-hybrid, gene19585-v1.0-hybrid, gene16587-v1.0-hybrid,
gene21975-v1.0-hybrid, gene11235-v1.0-hybrid, gene16558-v1.0-hybrid, gene13130-v1.0-hybrid, gene11408-v1.0-hybrid, gene15048-v1.0-hybrid, gene05857-v1.0-hybrid, gene27601-v1.0-hybrid, gene34737-v1.0-hybrid, gene25545-v1.0-hybrid, gene17306-v1.0-hybrid, gene29341-v1.0-hybrid, gene26159-v1.0-hybrid, gene34239-v1.0-hybrid, gene01508-v1.0-hybrid, gene10338-v1.0-hybrid, gene28929-v1.0-hybrid, gene34876-v1.0-hybrid, gene34531-v1.0-hybrid, gene25234-v1.0-hybrid, gene32186-v1.0-hybrid, gene19872-v1.0-hybrid, gene09145-v1.0-hybrid, gene25457-v1.0-hybrid, gene24364-v1.0-hybrid,
gene12612-v1.0-hybrid, gene01245-v1.0-hybrid, gene13200-v1.0-hybrid, gene14491-v1.0-hybrid, gene15992-v1.0-hybrid, gene28091-v1.0-hybrid, gene34558-v1.0-hybrid, gene08190-v1.0-hybrid, gene16996-v1.0-hybrid, gene17182-v1.0-hybrid, gene20421-v1.0-hybrid, gene10424-v1.0-hybrid, gene01785-v1.0-hybrid, gene17275-v1.0-hybrid, gene05768-v1.0-hybrid, gene03450-v1.0-hybrid, gene06114-v1.0-hybrid, gene01142-v1.0-hybrid, gene13002-v1.0-hybrid, gene21002-v1.0-hybrid, gene35095-v1.0-hybrid, gene27872-v1.0-hybrid, gene03590-v1.0-hybrid, gene24337-v1.0-hybrid, gene02402-v1.0-hybrid,
gene32096-v1.0-hybrid, gene20941-v1.0-hybrid, gene01978-v1.0-hybrid, gene02490-v1.0-hybrid, gene04900-v1.0-hybrid, gene09732-v1.0-hybrid, gene29094-v1.0-hybrid, gene23604-v1.0-hybrid, gene00826-v1.0-hybrid, gene30816-v1.0-hybrid, gene34793-v1.0-hybrid, gene03584-v1.0-hybrid, gene24535-v1.0-hybrid, gene01602-v1.0-hybrid, gene03108-v1.0-hybrid, gene05670-v1.0-hybrid, gene27997-v1.0-hybrid, gene04842-v1.0-hybrid, gene29666-v1.0-hybrid, gene31243-v1.0-hybrid, gene00926-v1.0-hybrid, gene22767-v1.0-hybrid, gene13704-v1.0-hybrid, gene11119-v1.0-hybrid, gene06096-v1.0-hybrid,
gene12016-v1.0-hybrid, gene13504-v1.0-hybrid, gene07700-v1.0-hybrid, gene11830-v1.0-hybrid, gene05050-v1.0-hybrid, gene24050-v1.0-hybrid, gene18005-v1.0-hybrid, gene07332-v1.0-hybrid, gene29954-v1.0-hybrid, gene03443-v1.0-hybrid, gene17955-v1.0-hybrid, gene23392-v1.0-hybrid, gene03601-v1.0-hybrid, gene16817-v1.0-hybrid, gene34786-v1.0-hybrid, gene28140-v1.0-hybrid, gene25540-v1.0-hybrid, gene01835-v1.0-hybrid, gene05039-v1.0-hybrid, gene21937-v1.0-hybrid, gene27968-v1.0-hybrid, gene09132-v1.0-hybrid, gene27044-v1.0-hybrid, gene12096-v1.0-hybrid, gene22250-v1.0-hybrid,
gene15049-v1.0-hybrid, gene14441-v1.0-hybrid, gene25307-v1.0-hybrid, gene26766-v1.0-hybrid, gene19266-v1.0-hybrid, gene11776-v1.0-hybrid, gene34785-v1.0-hybrid, gene21389-v1.0-hybrid, gene08273-v1.0-hybrid, gene16399-v1.0-hybrid, gene29350-v1.0-hybrid, gene28547-v1.0-hybrid, gene25860-v1.0-hybrid, gene28073-v1.0-hybrid, gene22313-v1.0-hybrid, gene09482-v1.0-hybrid, gene20413-v1.0-hybrid, gene17998-v1.0-hybrid, gene06744-v1.0-hybrid, gene08333-v1.0-hybrid, gene04464-v1.0-hybrid, gene08769-v1.0-hybrid, gene22977-v1.0-hybrid, gene21057-v1.0-hybrid, gene00548-v1.0-hybrid,
gene15296-v1.0-hybrid, gene03049-v1.0-hybrid, gene28636-v1.0-hybrid, gene29532-v1.0-hybrid, gene03061-v1.0-hybrid, gene31135-v1.0-hybrid, gene02394-v1.0-hybrid, gene15173-v1.0-hybrid, gene19856-v1.0-hybrid, gene34289-v1.0-hybrid, gene32642-v1.0-hybrid, gene23369-v1.0-hybrid, gene16238-v1.0-hybrid, gene01073-v1.0-hybrid, gene24339-v1.0-hybrid, gene13047-v1.0-hybrid, gene15470-v1.0-hybrid, gene32233-v1.0-hybrid, gene16010-v1.0-hybrid, gene21922-v1.0-hybrid, gene21386-v1.0-hybrid, gene00404-v1.0-hybrid, gene19895-v1.0-hybrid, gene06478-v1.0-hybrid, gene06868-v1.0-hybrid,
gene27638-v1.0-hybrid, gene28097-v1.0-hybrid, gene15841-v1.0-hybrid, gene09122-v1.0-hybrid, gene29431-v1.0-hybrid, gene18023-v1.0-hybrid, gene10944-v1.0-hybrid, gene05330-v1.0-hybrid, gene29327-v1.0-hybrid, gene26719-v1.0-hybrid, gene16795-v1.0-hybrid, gene08024-v1.0-hybrid, gene20817-v1.0-hybrid, gene16887-v1.0-hybrid, gene08538-v1.0-hybrid, gene09036-v1.0-hybrid, gene32701-v1.0-hybrid, gene23759-v1.0-hybrid, gene00334-v1.0-hybrid, gene15952-v1.0-hybrid, gene34775-v1.0-hybrid, gene26379-v1.0-hybrid, gene01409-v1.0-hybrid, gene30494-v1.0-hybrid, gene11548-v1.0-hybrid,
gene07563-v1.0-hybrid, gene30286-v1.0-hybrid, gene05614-v1.0-hybrid, gene07345-v1.0-hybrid, gene31662-v1.0-hybrid, gene28857-v1.0-hybrid, gene24562-v1.0-hybrid, gene13505-v1.0-hybrid, gene29574-v1.0-hybrid, gene25221-v1.0-hybrid, gene08431-v1.0-hybrid, gene18252-v1.0-hybrid, gene01875-v1.0-hybrid, gene07709-v1.0-hybrid, gene25550-v1.0-hybrid, gene19908-v1.0-hybrid, gene23977-v1.0-hybrid, gene02268-v1.0-hybrid, gene11855-v1.0-hybrid, gene23671-v1.0-hybrid, gene07734-v1.0-hybrid, gene06750-v1.0-hybrid, gene12113-v1.0-hybrid, gene15559-v1.0-hybrid, gene34315-v1.0-hybrid,
gene09926-v1.0-hybrid, gene31634-v1.0-hybrid, gene02306-v1.0-hybrid
